Teichoic acid biosynthesis in Clostridium cavendishii DSM 21758

Class: Cell wall biogenesis. Proteins placed by automatic annotation (unreviewed entries).

Member: N-acetylglucosaminyldiphosphoundecaprenol N-acetyl-beta-D-mannosaminyltransferase (EC 2.4.1.187). Genes: SAMN02745163_02272 (A0A1M6KR83)
  UDP-N-acetyl-alpha-D-mannosamine + N-acetyl-alpha-D-glucosaminyl-di-trans,octa-cis-undecaprenyl diphosphate = N-acetyl-beta-D-mannosaminyl-(1->4)-N-acetyl-alpha-D-glucosaminyl di-trans,octa-cis-undecaprenyl diphosphate + UDP + H(+) [RHEA:16053]
